Organism: Sphaerimonospora thailandensis. Proteins placed by automatic annotation (unreviewed entries).

Member: apolipoprotein N-acyltransferase (EC 2.3.1.269). Genes: lnt (Mth01_51030, A0A8J3RDN9)
  N-terminal S-1,2-diacyl-sn-glyceryl-L-cysteinyl-[lipoprotein] + a glycerophospholipid = N-acyl-S-1,2-diacyl-sn-glyceryl-L-cysteinyl-[lipoprotein] + a 2-acyl-sn-glycero-3-phospholipid + H(+) [RHEA:48228]

Pathway: lipoprotein biosynthesis (N-acyl transfer) (protein modification) in Sphaerimonospora thailandensis.
